Organism: Marinobacter orientalis. Proteins placed by automatic annotation (unreviewed entries).

Member: diacylglycerol O-acyltransferase (EC 2.3.1.20). Genes: HIU99_00320 (A0A7Y0NJT8), HIU99_04840 (A0A7Y0NKM6), HIU99_01560 (A0A7Y0NKQ8), HIU99_01830 (A0A7Y0RB50), HIU99_18115 (A0A7Y0WU10)
  an acyl-CoA + a 1,2-diacyl-sn-glycerol = a triacyl-sn-glycerol + CoA [RHEA:10868]

Pathway: triacylglycerol biosynthesis (glycerolipid metabolism) in Marinobacter orientalis.
